Coenzyme metabolism > iron-sulfur cluster assembly machinery > cytosolic CIA system > assembly phase
Trochodendron aralioides, MapMan bin assignment (PLAZA 5.0)

Identifier: 7.11.3.1
Parent bin: Coenzyme metabolism > iron-sulfur cluster assembly machinery > cytosolic CIA system
Child terms with annotated genes: Coenzyme metabolism > iron-sulfur cluster assembly machinery > cytosolic CIA system > assembly phase > electron donor complex (3); Coenzyme metabolism > iron-sulfur cluster assembly machinery > cytosolic CIA system > assembly phase > scaffold protein (NBP35) (2)

Coenzyme metabolism > iron-sulfur cluster assembly machinery > cytosolic CIA system > assembly phase > electron donor complex (3):
TAR629G0236 TAR371G1198 TAR629G0796

Coenzyme metabolism > iron-sulfur cluster assembly machinery > cytosolic CIA system > assembly phase > scaffold protein (NBP35) (2):
- TAR371G0752
- TAR629G1857
